MapMan bin: RNA biosynthesis > RNA polymerase II-dependent transcription > transcription co-activation > SAGA complex > DUB histone deubiquitinating module > component SUS1/ENY2
Species: Oropetium thomaeum
Database: MapMan bin assignment (PLAZA 5.0)
Identifier: 15.3.4.3.2.3
Parent bin: RNA biosynthesis > RNA polymerase II-dependent transcription > transcription co-activation > SAGA complex > DUB histone deubiquitinating module

Genes assigned to this bin (1):
- Ot_Chr3_g09026
